One subsystem of AGORA2 Bacillus rubiinfantis mt2, a genome-scale metabolic model of Bacillus rubiinfantis mt2, version 2.01: 3 reactions and 1 gene.

1. Myo-Inositol 1-Phosphatase, EC 3.1.3.25
   H2O + 1D-myo-inositol 1-phosphate(2-) => myo-inositol + phosphate  (cytosol)
   Genes: BN1069_RS14645

2. Myo-Inositol 3-Phosphatase, EC 3.1.3.25
   H2O + 1D-myo-inositol 3-phosphate(2-) => myo-inositol + phosphate  (cytosol)
   Genes: BN1069_RS14645

3. Myo-Inositol 4-Phosphatase, EC 3.1.3.25
   H2O + 1D-myo-inositol 4-phosphate(2-) => myo-inositol + phosphate  (cytosol)
   Genes: BN1069_RS14645

Subsystem: Inositol phosphate metabolism